Organism: Lampides boeticus. Proteins placed by automatic annotation (unreviewed entries).

Member: cytochrome-c oxidase (EC 7.1.1.9). Genes: COI (B6SFC2)
  4 Fe(II)-[cytochrome c] + O2 + 8 H(+)(in) = 4 Fe(III)-[cytochrome c] + 2 H2O + 4 H(+)(out) [RHEA:11436]

Pathway: oxidative phosphorylation (energy metabolism) in Lampides boeticus.
